Regulon: Lus10011348.g targets
Species: Linum usitatissimum
Database: PlantRegMap

Targets with a motif in a conserved element (46):
Lus10000663.g, Lus10001053.g, Lus10001419.g, Lus10001640.g, Lus10001767.g, Lus10002880.g, Lus10003182.g, Lus10004077.g, Lus10004405.g, Lus10005008.g, Lus10005035.g, Lus10005252.g, Lus10005775.g, Lus10008229.g, Lus10008330.g, Lus10008331.g, Lus10011159.g, Lus10012258.g, Lus10013247.g, Lus10014521.g, Lus10015361.g, Lus10017289.g, Lus10018359.g, Lus10018378.g, Lus10018631.g,
Lus10019027.g, Lus10020076.g, Lus10021223.g, Lus10021292.g, Lus10025528.g, Lus10026332.g, Lus10028225.g, Lus10029657.g, Lus10030672.g, Lus10032166.g, Lus10033308.g, Lus10033453.g, Lus10034318.g, Lus10036367.g, Lus10037767.g, Lus10040395.g, Lus10040662.g, Lus10041453.g, Lus10042004.g, Lus10042161.g, Lus10043064.g
